# Phytohormone action > strigolactone

Organism: Populus trichocarpa
Source: MapMan bin assignment (PLAZA 5.0)

Phytohormone action > strigolactone > biosynthesis (8):
- LOC112327644 (beta-carotene isomerase D27, chloroplastic)
- LOC18096146 (beta-carotene isomerase D27, chloroplastic)
- LOC18105151 (carotenoid cleavage dioxygenase 7, chloroplastic)
- LOC7462922 (carotenoid cleavage dioxygenase 8 homolog B, chloroplastic)
- LOC7463709 (cytochrome P450 711A1)
- LOC7470691 (cytochrome P450 711A1)
- LOC7470743 (carotenoid cleavage dioxygenase 8 homolog B, chloroplastic)
- LOC7475370 (protein SRG1)

Phytohormone action > strigolactone > perception and signal transduction (21):
LOC7490490, LOC18095000, LOC7486891, LOC7497639, LOC7466297, LOC7472306, LOC7469524, LOC7488048, LOC7485284, LOC7474431, LOC7462847, LOC7488159, LOC7461609, LOC7478524, LOC7485290, LOC7482347, LOC7469954, LOC7488870, LOC7474721, LOC7491090, LOC7494498

Identifier: 11.9
Parent bin: Phytohormone action
Child terms with annotated genes: Phytohormone action > strigolactone > biosynthesis (8); Phytohormone action > strigolactone > perception and signal transduction (21)
